UMP biosynthesis via de novo pathway in Streptomyces subrutilus

Class: Pyrimidine metabolism. Proteins placed by automatic annotation (unreviewed entries).

Sub-pathway: (S)-dihydroorotate from bicarbonate
Step 1 of 3: carbamoyl-phosphate synthase (glutamine-hydrolyzing) (EC 6.3.5.5); glutaminase (EC 3.5.1.2). Genes: carA (BGK67_07045, A0A1E5PNL5), carA (CP968_27185, A0A5P2UQP8)
  hydrogencarbonate + L-glutamine + 2 ATP + H2O = carbamoyl phosphate + L-glutamate + 2 ADP + phosphate + 2 H(+) [RHEA:18633]
  L-glutamine + H2O = L-glutamate + NH4(+) [RHEA:15889]
Step 1 of 3: carbamoyl-phosphate synthase (glutamine-hydrolyzing) (EC 6.3.5.5); carbamoyl-phosphate synthase (ammonia) (EC 6.3.4.16). Genes: carB (BGK67_07040, A0A1E5PNL6), carB (CP968_27190, A0A5P2UT05)
  hydrogencarbonate + L-glutamine + 2 ATP + H2O = carbamoyl phosphate + L-glutamate + 2 ADP + phosphate + 2 H(+) [RHEA:18633]
  hydrogencarbonate + NH4(+) + 2 ATP = carbamoyl phosphate + 2 ADP + phosphate + 2 H(+) [RHEA:18029]
Step 2 of 3: aspartate carbamoyltransferase (EC 2.1.3.2). Genes: pyrB (BGK67_07060, A0A1E5PNL0), pyrB (CP968_27170, A0A5P2UT85)
  carbamoyl phosphate + L-aspartate = N-carbamoyl-L-aspartate + phosphate + H(+) [RHEA:20013]
Step 3 of 3: dihydroorotase (EC 3.5.2.3). Genes: pyrC (BGK67_07055, A0A1E5PNK5), pyrC (CP968_27175, A0A5P2UQ58)
  (S)-dihydroorotate + H2O = N-carbamoyl-L-aspartate + H(+) [RHEA:24296]

Sub-pathway: orotate from (S)-dihydroorotate (quinone route)
Step 1 of 1: dihydroorotate dehydrogenase (quinone) (EC 1.3.5.2). Genes: pyrD (BGK67_07035, A0A1E5PNU0), pyrD (CP968_27195, A0A5P2URG6)
  (S)-dihydroorotate + a quinone = orotate + a quinol [RHEA:30187]

Sub-pathway: UMP from orotate
Step 1 of 2: orotate phosphoribosyltransferase (EC 2.4.2.10). Genes: pyrE (BGK67_16070, A0A1E5PSU1), pyrE (CP968_15840, A0A5P2UK60)
  orotidine 5'-phosphate + diphosphate = orotate + 5-phospho-alpha-D-ribose 1-diphosphate [RHEA:10380]
Step 2 of 2: orotidine-5'-phosphate decarboxylase (EC 4.1.1.23). Genes: pyrF (BGK67_07030, A0A1E5PP54), pyrF (CP968_27200, A0A5P2UVE8)
  orotidine 5'-phosphate + H(+) = UMP + CO2 [RHEA:11596]

Not placed at a step:
Member: dihydrouracil dehydrogenase (NAD(+)) (EC 1.3.1.1). Genes: CP968_31290 (A0A5P2UVY5)
  5,6-dihydrouracil + NAD(+) = uracil + NADH + H(+) [RHEA:20189]
  5,6-dihydrothymine + NAD(+) = thymine + NADH + H(+) [RHEA:28791]
